# RNA processing > pre-RNA splicing > U12-type-intron-specific minor spliceosome > splicing factor (RGH3)

Organism: Oryza sativa Japonica Group
Source: MapMan bin assignment (MapMan store resource 541)

Genes assigned to this bin (1):
- LOC4329674 (zinc finger CCCH domain-containing protein 16-like)

Identifier: 16.1.2.3
Parent bin: RNA processing > pre-RNA splicing > U12-type-intron-specific minor spliceosome
